A KEGG organism pathway
Organism: Brucella pseudintermedia (Prokaryotes > Bacteria > Alphaproteobacteria > Brucella)
Derived from the reference map by orthology, which does not show that the pathway is active here.

Reactions:
  di-trans,poly-cis-Undecaprenyl diphosphate => di-trans,poly-cis-Undecaprenyl phosphate. di-trans,poly-cis-Undecaprenyl diphosphate + H2O <=> di-trans,poly-cis-Undecaprenyl phosphate + Orthophosphate (R05627, EC 3.6.1.27). Catalysed by undecaprenyl-diphosphatase: NIK97_06400.
  UDP-N-acetyl-D-glucosamine + di-trans,poly-cis-Undecaprenyl phosphate => N-Acetyl-alpha-D-glucosaminyl-diphospho-ditrans,octacis-undecaprenol. UDP-N-acetyl-D-glucosamine + di-trans,poly-cis-Undecaprenyl phosphate <=> N-Acetyl-alpha-D-glucosaminyl-diphospho-ditrans,octacis-undecaprenol + UMP (R12859, EC 2.7.8.33). Catalysed by UDP-GlcNAc:undecaprenyl-phosphate/decaprenyl-phosphate GlcNAc-1-phosphate transferase: NIK97_13970.

The pathway described above: Teichoic acid biosynthesis - Brucella pseudintermedia
KEGG pathway bpsn00552
Class: Metabolism > Glycan biosynthesis and metabolism
